Cellular respiration > glycolysis > methylglyoxal degradation > hydroxy-acyl-glutathione hydrolase (GLX2)
Lolium perenne, MapMan bin assignment (PLAZA 5.0)

Identifier: 2.1.2.2
Parent bin: Cellular respiration > glycolysis > methylglyoxal degradation

Genes assigned to this bin (1):
- V3.Lp_chr5_0G16612
